1-deoxy-D-xylulose 5-phosphate biosynthesis in Victivallis lenta

Class: Metabolic intermediate biosynthesis. Proteins placed by automatic annotation (unreviewed entries).

Sub-pathway: 1-deoxy-D-xylulose 5-phosphate from D-glyceraldehyde 3-phosphate and pyruvate
Step 1 of 1: 1-deoxy-D-xylulose-5-phosphate synthase (EC 2.2.1.7). Genes: dxs (FYJ85_09060, A0A844G2Q4)
  D-glyceraldehyde 3-phosphate + pyruvate + H(+) = 1-deoxy-D-xylulose 5-phosphate + CO2 [RHEA:12605]
